Organism: Populus trichocarpa
Source: PlantGSEA

Genes (1):
Potri.004G113700

Gene set: KEGG_TRANSCRIPTION_INITIATION_FACTOR_TFIIH_SUBUNIT_2
transcription initiation factor TFIIH subunit 2
